PK15579.1 targets (part 4 of 4)
Cannabis sativa, PlantRegMap

Method: promoter scan with the factor's binding motif, no further support

Genes with the motif in their promoter, continued:
PK20818.1_4, PK20830.1_2, PK20830.1_3, PK20833.1, PK20835.1_2, PK20837.1_2, PK20852.1, PK20862.1, PK20871.1, PK20871.2, PK20890.1, PK20899.1, PK20903.1, PK20903.2, PK20903.2_2, PK20913.1, PK20915.1, PK20923.2, PK20923.2_2, PK20927.1, PK20927.1_4, PK20928.1, PK20931.1_2, PK20940.1_2, PK20943.1,
PK20949.1, PK20952.1, PK20964.1, PK20966.1, PK20966.1_2, PK20970.1, PK20970.1_2, PK20974.1, PK20979.1_3, PK20985.1, PK20985.1_2, PK20993.1, PK20998.1, PK20999.1_3, PK21000.1, PK21003.1, PK21004.1, PK21005.1_2, PK21005.1_3, PK21010.1, PK21012.1, PK21012.2, PK21014.1_3, PK21014.1_4, PK21018.1_2,
PK21025.1, PK21025.1_2, PK21034.1, PK21036.1, PK21039.1, PK21041.1_2, PK21045.1, PK21047.1_3, PK21048.1, PK21055.1_2, PK21056.1_4, PK21058.1_2, PK21061.1_2, PK21062.1, PK21086.1, PK21089.1_2, PK21096.1, PK21097.1, PK21097.1_2, PK21102.1, PK21108.1, PK21109.1, PK21110.1_2, PK21114.1_3, PK21118.1,
PK21119.1_2, PK21122.1, PK21132.1_4, PK21132.2_3, PK21134.1, PK21134.2, PK21138.1, PK21144.1, PK21144.2, PK21151.1, PK21153.1, PK21153.1_2, PK21161.1_2, PK21161.1_3, PK21164.1, PK21166.1_3, PK21167.1, PK21167.1_2, PK21170.1, PK21170.1_2, PK21170.2, PK21170.2_2, PK21174.1, PK21176.1_2, PK21178.1,
PK21186.1_2, PK21192.1_3, PK21197.1, PK21204.1, PK21216.1_2, PK21217.1_2, PK21217.1_3, PK21219.1_15, PK21219.1_17, PK21224.1, PK21227.1, PK21232.1_2, PK21233.1, PK21238.1, PK21239.2, PK21245.1_2, PK21245.2_2, PK21249.1, PK21253.1, PK21255.1, PK21259.1_2, PK21259.2_2, PK21260.1_5, PK21260.2_4, PK21272.1,
PK21272.1_2, PK21275.1, PK21278.1, PK21285.1, PK21286.1, PK21286.1_2, PK21290.1, PK21290.1_2, PK21290.1_3, PK21293.1_3, PK21300.1_2, PK21302.3_2, PK21312.1_5, PK21315.1, PK21337.1, PK21337.1_2, PK21337.1_3, PK21338.1, PK21352.1, PK21361.1, PK21361.1_2, PK21365.1_2, PK21365.1_3, PK21365.1_4, PK21365.1_5,
PK21365.1_9, PK21365.2, PK21373.1_2, PK21382.1_2, PK21382.1_3, PK21394.1, PK21396.1, PK21397.1, PK21397.1_2, PK21397.1_3, PK21400.1, PK21404.1, PK21411.1, PK21411.1_2, PK21420.1_2, PK21420.1_3, PK21420.3, PK21427.1, PK21430.1, PK21431.1_6, PK21436.1_4, PK21444.1, PK21450.1, PK21455.1, PK21455.1_2,
PK21469.1, PK21474.2, PK21491.1, PK21493.1, PK21493.1_2, PK21494.1, PK21495.1_4, PK21501.1, PK21505.1, PK21506.1, PK21506.1_2, PK21509.1, PK21511.1, PK21512.1_4, PK21512.2, PK21512.2_2, PK21512.2_3, PK21512.2_4, PK21520.2, PK21521.1, PK21521.1_2, PK21523.1, PK21530.1, PK21530.1_2, PK21532.1_2,
PK21534.1_2, PK21542.2, PK21544.1, PK21547.1, PK21547.1_2, PK21552.1, PK21558.1_3, PK21560.1, PK21560.1_2, PK21560.3, PK21564.1, PK21565.1_2, PK21565.1_3, PK21567.2, PK21569.1, PK21571.1, PK21572.1, PK21579.1_2, PK21592.1, PK21596.1, PK21598.1_2, PK21602.1, PK21609.1_3, PK21628.1, PK21632.1_2,
PK21640.1, PK21648.1, PK21653.1_5, PK21657.1_2, PK21657.2_3, PK21657.3_2, PK21659.2, PK21659.2_2, PK21676.1, PK21681.1_3, PK21682.1_3, PK21684.1_2, PK21685.1, PK21685.1_2, PK21685.1_3, PK21687.3_3, PK21692.1, PK21694.1, PK21694.1_2, PK21695.1, PK21698.1_4, PK21698.1_5, PK21704.1, PK21706.1, PK21709.1_2,
PK21713.1, PK21718.1, PK21728.1_3, PK21729.1, PK21743.1, PK21743.1_2, PK21748.1_2, PK21748.1_5, PK21768.1, PK21768.1_2, PK21773.1, PK21775.1, PK21775.1_2, PK21784.1_3, PK21788.1_2, PK21791.2, PK21791.2_3, PK21793.1, PK21793.2, PK21810.1, PK21818.1_4, PK21825.1, PK21842.1, PK21846.1, PK21846.1_3,
PK21853.1, PK21853.1_2, PK21853.1_3, PK21853.1_4, PK21864.2, PK21864.2_2, PK21864.4, PK21864.4_2, PK21864.5, PK21864.5_2, PK21864.7, PK21873.1_4, PK21873.2, PK21874.1, PK21877.1_3, PK21878.1, PK21880.1, PK21881.1_3, PK21883.1, PK21884.1_4, PK21897.1, PK21899.1_2, PK21899.1_3, PK21914.1_5, PK21914.2_2,
PK21922.1, PK21922.1_3, PK21926.1_3, PK21935.1, PK21937.1, PK21943.1, PK21952.1_7, PK21958.1, PK21958.2, PK21958.3, PK21964.1, PK21970.1, PK21970.1_2, PK21972.1, PK21972.1_2, PK21973.1, PK21975.1, PK21976.1, PK21976.2, PK21980.1, PK21982.1_6, PK21982.2, PK21982.2_2, PK21987.1, PK21993.1,
PK21994.1_3, PK21996.1, PK22005.1, PK22011.1, PK22011.1_2, PK22014.1_4, PK22014.2, PK22016.1_2, PK22017.1, PK22030.1_6, PK22030.1_7, PK22032.1, PK22033.1, PK22038.1, PK22039.1, PK22039.1_2, PK22040.1_4, PK22056.1_2, PK22056.1_3, PK22056.1_5, PK22056.1_6, PK22063.1_2, PK22072.2_2, PK22080.1_6, PK22085.1,
PK22088.1_2, PK22088.2_4, PK22097.1_3, PK22099.2, PK22104.1, PK22104.1_2, PK22106.1, PK22109.1_4, PK22111.1, PK22111.1_2, PK22113.1, PK22114.1_5, PK22119.1_2, PK22124.1_3, PK22127.1_2, PK22128.1, PK22138.1, PK22141.1_2, PK22146.1_2, PK22156.1, PK22162.1, PK22171.3_2, PK22173.1, PK22177.1, PK22179.1,
PK22180.1, PK22182.1, PK22185.1_2, PK22189.1_2, PK22191.1, PK22195.1_4, PK22198.1, PK22207.1, PK22214.1, PK22216.1_2, PK22219.1, PK22222.1, PK22225.1, PK22225.1_2, PK22227.1, PK22228.1, PK22228.1_3, PK22229.1, PK22229.1_2, PK22231.1_3, PK22235.1, PK22235.1_2, PK22236.1, PK22244.1_4, PK22244.1_6,
PK22248.1, PK22250.1, PK22252.1, PK22254.1, PK22260.1_4, PK22261.1, PK22264.1, PK22264.1_2, PK22268.1, PK22273.1, PK22273.1_2, PK22273.1_3, PK22274.1, PK22275.1, PK22277.1_2, PK22278.1, PK22286.1, PK22296.1_2, PK22296.1_4, PK22303.1, PK22308.1_2, PK22311.1, PK22313.1_3, PK22313.1_4, PK22316.1,
PK22320.1, PK22323.1_2, PK22325.1, PK22325.1_2, PK22334.1_3, PK22339.1, PK22348.1, PK22350.1_2, PK22352.1, PK22353.1, PK22357.1, PK22357.1_2, PK22371.1_2, PK22371.2_2, PK22383.1_3, PK22390.1_3, PK22403.1, PK22403.1_2, PK22405.1, PK22417.1, PK22417.1_2, PK22422.1, PK22424.1_4, PK22434.1_3, PK22434.2_2,
PK22434.2_3, PK22445.1, PK22445.1_2, PK22446.1, PK22457.1, PK22457.1_3, PK22476.1, PK22480.1_4, PK22500.1_2, PK22508.1_3, PK22508.1_5, PK22510.2, PK22514.1, PK22518.1, PK22521.1, PK22521.2, PK22527.1_2, PK22538.1_3, PK22540.1, PK22540.1_2, PK22540.1_3, PK22540.2, PK22540.2_2, PK22542.1, PK22558.1,
PK22558.1_2, PK22568.1, PK22578.1, PK22582.1, PK22583.1, PK22585.1, PK22585.1_2, PK22588.1, PK22591.1_2, PK22594.1, PK22598.1_2, PK22605.1_3, PK22605.1_4, PK22615.1, PK22620.1, PK22620.1_2, PK22622.1_3, PK22623.1, PK22630.1_2, PK22632.1, PK22632.2, PK22634.1_2, PK22634.1_3, PK22644.1_3, PK22650.1_2,
PK22650.2, PK22653.1, PK22654.1, PK22658.1, PK22658.1_2, PK22660.1_3, PK22660.2_2, PK22669.1, PK22671.1_2, PK22674.1, PK22680.1_2, PK22681.1_3, PK22691.1, PK22697.1_4, PK22697.2_2, PK22699.1, PK22700.1, PK22709.1_2, PK22710.1, PK22710.1_2, PK22721.1, PK22721.1_2, PK22722.1_3, PK22723.1, PK22731.1,
PK22733.1_2, PK22733.1_3, PK22733.1_4, PK22735.1, PK22736.1_3, PK22736.2, PK22736.2_2, PK22739.1_2, PK22747.1_3, PK22748.1, PK22748.1_2, PK22750.1, PK22750.1_2, PK22754.1, PK22760.1, PK22762.1_2, PK22765.1, PK22777.1, PK22782.2, PK22784.1, PK22787.1_2, PK22791.1_2, PK22795.1, PK22795.1_2, PK22798.1,
PK22805.1, PK22808.1, PK22818.1_2, PK22818.1_3, PK22828.1_2, PK22837.1, PK22839.1_3, PK22841.1, PK22844.1, PK22847.1, PK22848.1_3, PK22848.1_4, PK22848.1_5, PK22851.1, PK22852.1, PK22857.1, PK22868.1_2, PK22880.1, PK22884.1_4, PK22885.1_2, PK22897.1_2, PK22899.1, PK22899.1_2, PK22912.1, PK22913.3,
PK22918.1, PK22926.1, PK22926.1_2, PK22928.1_3, PK22929.1, PK22929.1_2, PK22935.1, PK22935.1_2, PK22937.1, PK22937.1_2, PK22938.1, PK22938.1_2, PK22945.1, PK22947.1, PK22947.1_2, PK22953.1, PK22954.3, PK22955.1, PK22956.1_3, PK22957.1, PK22957.1_2, PK22960.1_10, PK22960.1_12, PK22960.1_28, PK22964.1,
PK22967.1_2, PK22973.1_2, PK22990.1, PK22990.1_2, PK23004.1_7, PK23004.2_3, PK23012.1, PK23013.1, PK23015.1, PK23015.1_2, PK23019.1_2, PK23020.1, PK23041.1_4, PK23063.1_2, PK23064.1_3, PK23073.1, PK23081.1, PK23081.2, PK23088.1, PK23089.1_2, PK23091.1_2, PK23096.1, PK23105.1_2, PK23111.1, PK23113.1,
PK23113.1_2, PK23113.1_3, PK23116.1, PK23118.1_3, PK23119.1, PK23119.1_3, PK23120.1, PK23120.1_2, PK23123.1, PK23132.1, PK23135.1, PK23136.1_3, PK23138.1, PK23143.1, PK23148.1, PK23160.1, PK23163.1, PK23167.1, PK23168.1, PK23168.1_2, PK23169.1_3, PK23171.1, PK23171.1_2, PK23171.1_3, PK23175.1,
PK23179.1, PK23181.1, PK23187.2, PK23194.1, PK23194.1_2, PK23199.1_2, PK23224.1, PK23239.1, PK23239.1_2, PK23247.1_2, PK23250.1, PK23257.1_3, PK23258.1, PK23258.1_5, PK23266.1, PK23267.1_2, PK23276.1, PK23282.1, PK23284.1, PK23286.2, PK23286.2_2, PK23292.1, PK23292.1_2, PK23297.1, PK23299.1_11,
PK23299.1_14, PK23299.1_16, PK23299.1_21, PK23299.1_22, PK23299.1_32, PK23300.1, PK23300.1_2, PK23300.1_4, PK23307.1, PK23329.1, PK23333.1, PK23340.1, PK23346.1_2, PK23346.1_3, PK23346.1_4, PK23352.1, PK23353.1, PK23353.1_2, PK23360.1, PK23362.1_3, PK23362.1_4, PK23362.1_5, PK23363.2, PK23366.1, PK23370.1,
PK23380.1, PK23382.1, PK23386.1_2, PK23387.1_3, PK23390.1, PK23402.1, PK23412.1, PK23413.1, PK23416.1, PK23418.1_4, PK23432.1, PK23435.2, PK23440.1, PK23441.1, PK23442.1, PK23444.1, PK23444.1_2, PK23445.1, PK23446.1_3, PK23448.1_2, PK23448.2, PK23448.2_2, PK23466.1, PK23466.1_2, PK23473.1,
PK23473.1_2, PK23480.1, PK23480.1_2, PK23505.1_3, PK23514.1, PK23517.1, PK23519.1_2, PK23522.1_3, PK23522.2, PK23523.2, PK23526.1, PK23529.1, PK23529.1_2, PK23534.1, PK23536.1, PK23537.1_5, PK23538.1_3, PK23549.1, PK23568.2, PK23571.1_2, PK23571.1_3, PK23571.1_4, PK23581.1_2, PK23583.1, PK23583.1_2,
PK23591.1, PK23594.1, PK23598.1, PK23602.1, PK23602.1_3, PK23606.1, PK23608.1_4, PK23608.1_5, PK23609.1, PK23613.1, PK23633.1, PK23656.1, PK23658.1_2, PK23658.2_2, PK23661.1, PK23663.2_2, PK23666.1, PK23668.1, PK23675.1, PK23688.1, PK23691.1, PK23707.1, PK23709.1, PK23714.1, PK23717.1,
PK23726.1_3, PK23732.1, PK23744.1, PK23746.1, PK23757.1, PK23762.1_2, PK23766.1_4, PK23766.2, PK23779.1_5, PK23803.1_2, PK23803.1_3, PK23813.1, PK23814.1, PK23823.1, PK23825.1, PK23825.1_2, PK23831.1, PK23840.1_2, PK23850.1, PK23854.1_2, PK23862.1, PK23862.1_2, PK23864.1_3, PK23865.1_4, PK23876.1_2,
PK23881.1_3, PK23883.1, PK23886.1, PK23886.1_2, PK23886.1_3, PK23897.1, PK23903.1, PK23903.1_2, PK23904.1, PK23908.2, PK23910.2_2, PK23917.1, PK23919.1, PK23924.1, PK23924.1_3, PK23939.1, PK23952.1, PK23962.2_2, PK23963.12, PK23963.2, PK23963.8, PK23963.9, PK23964.1, PK23964.1_2, PK23964.1_3,
PK23972.1_4, PK23982.1_4, PK23986.1, PK23987.1, PK23989.1_3, PK23989.2_3, PK23989.3_3, PK23994.1, PK23994.1_2, PK23997.1_2, PK24000.1_3, PK24001.1_2, PK24007.1, PK24007.1_2, PK24007.1_3, PK24018.1, PK24018.1_2, PK24019.1, PK24019.1_2, PK24021.1_2, PK24021.2, PK24025.1, PK24025.2, PK24039.1, PK24040.1,
PK24053.1, PK24053.1_2, PK24065.1, PK24066.1, PK24068.1, PK24068.3, PK24069.1, PK24069.1_2, PK24070.1, PK24073.2, PK24075.1, PK24080.1, PK24081.1_2, PK24086.1, PK24086.1_3, PK24087.1, PK24088.1, PK24091.1_2, PK24097.1, PK24097.1_2, PK24097.1_3, PK24097.1_4, PK24100.1, PK24107.2, PK24112.1_3,
PK24120.1, PK24124.1, PK24131.1, PK24157.1_2, PK24157.2, PK24157.2_2, PK24161.1, PK24164.1, PK24165.1, PK24166.1, PK24167.1, PK24167.1_3, PK24167.1_4, PK24175.1, PK24184.1, PK24185.1_4, PK24196.1, PK24197.1, PK24197.1_2, PK24197.1_3, PK24198.1, PK24202.1_2, PK24210.1_2, PK24210.1_4, PK24211.1,
PK24211.1_2, PK24214.1_2, PK24219.1_2, PK24226.1, PK24226.1_2, PK24227.1, PK24229.1_2, PK24232.1, PK24233.1, PK24233.1_2, PK24233.1_3, PK24236.1, PK24239.1, PK24239.1_2, PK24239.1_3, PK24246.1, PK24252.1, PK24252.1_2, PK24257.1, PK24263.1_2, PK24263.1_3, PK24263.2_2, PK24263.2_3, PK24264.1, PK24269.1,
PK24275.1, PK24275.1_2, PK24277.1, PK24294.1, PK24310.1_4, PK24313.1, PK24317.1, PK24318.1, PK24318.1_2, PK24321.1_3, PK24323.1_6, PK24323.1_8, PK24330.1, PK24332.1_3, PK24339.1, PK24347.2_2, PK24351.1_2, PK24351.1_3, PK24351.1_4, PK24353.1, PK24362.1, PK24375.1, PK24376.1, PK24382.1_2, PK24390.2,
PK24392.1, PK24398.1, PK24399.1, PK24401.1, PK24411.1, PK24413.1, PK24414.1, PK24416.1_2, PK24420.1, PK24423.1_2, PK24434.1, PK24435.1_2, PK24452.1, PK24453.1, PK24458.1, PK24458.1_2, PK24464.1, PK24473.1_4, PK24476.1, PK24487.1_3, PK24491.1, PK24501.1, PK24502.1, PK24503.1, PK24503.1_2,
PK24508.1, PK24509.1, PK24511.1, PK24511.1_4, PK24515.1, PK24519.1_3, PK24519.1_4, PK24520.1_3, PK24531.1, PK24533.1, PK24536.1, PK24540.2, PK24547.1, PK24547.1_3, PK24560.1, PK24561.1_2, PK24568.1, PK24568.1_2, PK24572.1, PK24573.1, PK24578.1, PK24578.1_3, PK24582.1, PK24591.1_4, PK24591.1_6,
PK24604.1_2, PK24604.1_3, PK24607.1, PK24608.2, PK24608.2_3, PK24613.1, PK24615.2, PK24616.1_2, PK24618.1, PK24621.1, PK24628.1_5, PK24633.1, PK24637.1_2, PK24637.1_5, PK24638.1, PK24641.1, PK24652.1, PK24654.1, PK24656.1, PK24656.2, PK24669.1_3, PK24674.1_2, PK24674.1_5, PK24677.1_2, PK24686.1,
PK24688.1, PK24691.1_2, PK24693.1, PK24693.1_3, PK24693.1_4, PK24693.2_2, PK24693.2_3, PK24695.1_3, PK24700.1, PK24703.1_5, PK24713.1, PK24713.1_2, PK24714.1, PK24723.1, PK24723.1_2, PK24724.1_2, PK24724.1_3, PK24739.1, PK24740.1, PK24743.1, PK24743.1_2, PK24743.1_3, PK24746.1_3, PK24746.1_4, PK24748.1,
PK24750.1_3, PK24750.1_4, PK24754.1, PK24757.1, PK24757.1_2, PK24758.1, PK24767.1, PK24768.1_3, PK24768.1_5, PK24772.1, PK24776.1_4, PK24790.1, PK24790.1_2, PK24794.1_3, PK24794.1_6, PK24797.1, PK24804.1_2, PK24804.1_3, PK24825.1, PK24827.1_2, PK24832.1_2, PK24836.1_2, PK24836.1_4, PK24837.1_3, PK24840.1_4,
PK24853.1, PK24853.1_2, PK24854.1, PK24861.1, PK24861.1_2, PK24864.1_2, PK24865.1_2, PK24865.1_3, PK24874.1, PK24875.1, PK24887.1_2, PK24887.2, PK24887.4, PK24888.1_4, PK24893.1_2, PK24893.1_3, PK24903.1, PK24905.1, PK24920.1_3, PK24921.2, PK24923.1_2, PK24928.1, PK24928.1_2, PK24936.1_2, PK24936.2,
PK24936.2_2, PK24939.1, PK24943.1, PK24943.1_2, PK24943.1_3, PK24945.1, PK24948.1_2, PK24950.1, PK24959.1_3, PK24964.1, PK24970.1_2, PK24975.1, PK24976.1, PK24976.2, PK24979.1_2, PK24979.1_3, PK24979.1_4, PK24979.2, PK24980.1, PK24986.1, PK24989.1, PK24990.1, PK24990.1_2, PK24997.1, PK25001.1,
PK25001.1_2, PK25011.1, PK25011.1_2, PK25014.1_3, PK25014.3, PK25014.3_2, PK25017.1, PK25025.1, PK25042.1, PK25042.1_2, PK25045.1, PK25045.1_2, PK25049.1_2, PK25060.1_2, PK25069.1_2, PK25079.1, PK25083.1, PK25085.1, PK25088.1, PK25100.1, PK25100.1_2, PK25106.1, PK25108.1, PK25108.2, PK25112.1_3,
PK25116.1, PK25126.1, PK25131.1, PK25131.1_2, PK25133.1, PK25141.1_2, PK25143.1, PK25143.1_2, PK25144.1, PK25144.1_2, PK25145.1, PK25149.1_3, PK25152.1, PK25155.1_2, PK25155.1_4, PK25157.1_3, PK25163.1_4, PK25163.1_5, PK25167.1_2, PK25168.1_2, PK25168.1_3, PK25172.1, PK25178.1_2, PK25178.1_7, PK25183.1_2,
PK25184.1, PK25184.2, PK25187.1, PK25188.1_2, PK25190.1, PK25191.1, PK25191.1_2, PK25191.2, PK25194.1_2, PK25194.1_3, PK25200.1_4, PK25209.1, PK25212.1, PK25214.1, PK25228.1_2, PK25228.1_3, PK25229.1, PK25230.1_2, PK25248.1, PK25252.1, PK25255.1, PK25264.1, PK25265.1, PK25274.1, PK25274.1_2,
PK25288.1_3, PK25289.1_2, PK25289.1_3, PK25293.1_119, PK25293.1_38, PK25297.1, PK25299.1, PK25299.1_2, PK25299.1_3, PK25299.1_5, PK25301.1, PK25301.1_2, PK25303.1_12, PK25303.1_14, PK25319.1, PK25326.1, PK25332.1_3, PK25340.1, PK25340.1_2, PK25340.1_3, PK25344.1_2, PK25350.1_2, PK25354.1, PK25354.1_2, PK25356.1,
PK25357.2, PK25360.1_3, PK25363.1_7, PK25363.1_8, PK25379.1_2, PK25385.1, PK25387.1_2, PK25394.1_3, PK25394.1_4, PK25394.1_5, PK25407.1, PK25410.1, PK25414.1, PK25421.1, PK25429.1, PK25431.1, PK25434.1, PK25437.1, PK25465.1, PK25467.1, PK25467.1_2, PK25473.1, PK25475.1, PK25481.1_2, PK25481.2_2,
PK25486.1, PK25490.1_2, PK25491.1_2, PK25491.1_6, PK25499.1, PK25504.1, PK25505.2_3, PK25508.1, PK25516.1, PK25518.1, PK25525.1_2, PK25529.1_8, PK25540.1_2, PK25540.3, PK25542.1_2, PK25561.1, PK25569.1, PK25570.1, PK25588.1, PK25591.1, PK25597.1_2, PK25598.1, PK25605.1, PK25611.1, PK25620.1,
PK25620.1_2, PK25627.1, PK25630.1, PK25634.1, PK25637.1_2, PK25637.2, PK25637.2_2, PK25638.1_2, PK25662.1, PK25666.1, PK25666.1_2, PK25666.2, PK25667.1_2, PK25669.1, PK25673.2_2, PK25677.1, PK25678.1, PK25686.1, PK25686.3, PK25691.1_4, PK25691.1_6, PK25691.3_2, PK25695.1_3, PK25700.1, PK25704.1,
PK25704.1_2, PK25709.1, PK25724.1, PK25724.1_2, PK25726.1_3, PK25737.1, PK25737.1_3, PK25737.2_2, PK25740.1, PK25740.1_2, PK25753.1, PK25753.1_2, PK25777.1, PK25778.1, PK25782.1, PK25788.1, PK25798.1, PK25800.1_2, PK25806.1, PK25807.1, PK25809.1, PK25809.1_2, PK25810.1_4, PK25811.1, PK25812.1,
PK25817.1_2, PK25818.1, PK25818.1_2, PK25823.1_3, PK25826.1_2, PK25828.1_2, PK25832.1, PK25832.1_2, PK25832.1_3, PK25835.1, PK25840.1_2, PK25842.1, PK25843.1_2, PK25844.1, PK25846.1_3, PK25846.1_4, PK25855.1_2, PK25871.1, PK25872.1, PK25872.1_2, PK25879.1, PK25892.1_4, PK25893.1, PK25895.1_2, PK25902.1,
PK25905.1, PK25910.1_2, PK25910.1_3, PK25914.1, PK25914.1_2, PK25914.1_3, PK25915.1, PK25925.1_2, PK25935.1, PK25935.1_2, PK25935.1_3, PK25938.1_3, PK25941.1, PK25941.1_2, PK25944.1, PK25946.1, PK25949.1, PK25952.1, PK25954.1, PK25956.1_2, PK25971.1_4, PK25979.1, PK25984.1_2, PK25996.1, PK26001.1,
PK26005.1_3, PK26008.1, PK26022.1_2, PK26023.1, PK26026.1, PK26041.1_3, PK26043.1, PK26043.1_2, PK26049.1, PK26061.1_2, PK26062.1, PK26062.1_2, PK26063.1, PK26066.1, PK26066.1_2, PK26067.1, PK26067.1_3, PK26070.1, PK26070.1_2, PK26078.1_4, PK26081.1, PK26083.1, PK26086.1, PK26091.1, PK26104.1,
PK26109.1, PK26109.1_12, PK26109.1_15, PK26109.1_3, PK26109.1_7, PK26109.1_8, PK26109.1_9, PK26116.1, PK26122.1, PK26125.1, PK26133.1, PK26135.1, PK26135.1_2, PK26138.1_3, PK26141.1, PK26141.1_2, PK26152.1, PK26161.1, PK26163.1, PK26163.1_2, PK26169.1_2, PK26171.2, PK26171.2_2, PK26175.1, PK26183.1,
PK26188.1, PK26189.1_2, PK26202.1, PK26203.1, PK26211.1, PK26215.1, PK26219.1, PK26221.1, PK26222.1, PK26223.1_2, PK26225.1_2, PK26230.1, PK26233.1, PK26233.1_2, PK26238.1, PK26238.1_2, PK26239.1, PK26241.1_3, PK26246.1, PK26247.1, PK26247.1_2, PK26256.1, PK26257.1, PK26260.1_3, PK26264.1,
PK26264.1_2, PK26269.1, PK26272.1, PK26274.1, PK26284.1, PK26287.1, PK26288.1_4, PK26292.1, PK26296.1_2, PK26296.1_3, PK26297.1_2, PK26303.1, PK26313.1, PK26322.1, PK26326.1, PK26331.1, PK26333.1, PK26333.1_2, PK26337.2_2, PK26343.1_2, PK26347.1, PK26353.1, PK26365.2, PK26366.1, PK26367.1,
PK26367.1_4, PK26368.2, PK26368.2_2, PK26373.1_4, PK26377.1_2, PK26390.1_2, PK26391.1, PK26397.1, PK26403.1_5, PK26404.1, PK26410.1, PK26410.1_2, PK26416.1_2, PK26430.1_6, PK26433.1_4, PK26442.1, PK26458.1_3, PK26458.1_4, PK26459.1, PK26462.1, PK26467.1, PK26473.1, PK26477.1, PK26480.1, PK26484.1_2,
PK26486.1, PK26486.1_2, PK26491.1_2, PK26493.1, PK26493.1_2, PK26494.1_4, PK26500.1, PK26510.1, PK26515.1, PK26522.1, PK26534.1_2, PK26535.1, PK26535.1_2, PK26535.1_3, PK26536.1_3, PK26537.1, PK26543.1, PK26549.1, PK26569.1, PK26569.1_2, PK26578.1_3, PK26578.1_6, PK26580.1, PK26581.1_2, PK26583.1,
PK26607.1_2, PK26607.1_3, PK26608.1, PK26612.1, PK26614.1, PK26614.1_2, PK26615.1, PK26616.1, PK26617.1, PK26617.1_2, PK26617.1_3, PK26621.1, PK26632.1, PK26633.1, PK26637.1, PK26637.1_3, PK26637.2_2, PK26638.1_2, PK26646.2, PK26648.1, PK26655.1, PK26657.1, PK26658.1, PK26662.1, PK26673.1_3,
PK26675.1_3, PK26676.2, PK26684.1, PK26689.1_2, PK26699.1_2, PK26713.1, PK26713.1_2, PK26717.1_2, PK26727.1, PK26727.1_2, PK26744.1, PK26745.1, PK26756.1_2, PK26758.1, PK26765.2, PK26767.1, PK26770.1_3, PK26770.1_4, PK26775.1_2, PK26779.1, PK26781.1, PK26781.1_2, PK26791.1, PK26791.1_2, PK26797.1,
PK26800.1_2, PK26807.1, PK26812.1, PK26812.1_2, PK26814.1, PK26818.1, PK26820.1_2, PK26822.1_2, PK26831.1, PK26834.1_2, PK26834.2, PK26834.2_2, PK26843.1, PK26847.1_2, PK26848.1, PK26858.1, PK26861.1, PK26862.1, PK26864.1, PK26864.1_3, PK26871.1, PK26884.1, PK26885.1_3, PK26885.2, PK26885.2_3,
PK26886.1, PK26896.1, PK26899.1, PK26902.1, PK26905.1, PK26906.1, PK26907.1, PK26910.1, PK26911.1, PK26911.1_2, PK26915.1, PK26915.1_2, PK26915.1_3, PK26920.1, PK26923.1, PK26926.1_3, PK26926.1_4, PK26928.1_2, PK26928.1_3, PK26930.1, PK26934.1_3, PK26937.1_3, PK26940.1, PK26940.1_2, PK26946.1_3,
PK26947.1, PK26948.1, PK26948.1_2, PK26950.1_2, PK26953.1_2, PK26964.1, PK26964.1_3, PK26964.1_4, PK26971.1, PK26975.1, PK26985.1, PK26994.1_2, PK26996.1, PK26996.1_3, PK27007.1, PK27009.1, PK27010.1, PK27030.1_2, PK27033.1, PK27033.1_2, PK27033.2, PK27033.2_2, PK27034.1, PK27040.1, PK27052.1,
PK27057.1, PK27063.1, PK27068.1, PK27070.1_109, PK27070.1_111, PK27070.1_121, PK27070.1_128, PK27070.1_133, PK27070.1_137, PK27070.1_143, PK27070.1_145, PK27070.1_148, PK27070.1_149, PK27070.1_152, PK27070.1_158, PK27070.1_168, PK27070.1_169, PK27070.1_171, PK27070.1_175, PK27070.1_182, PK27070.1_195, PK27070.1_2, PK27070.1_205, PK27070.1_207, PK27070.1_209,
PK27070.1_213, PK27070.1_25, PK27070.1_251, PK27070.1_256, PK27070.1_260, PK27070.1_275, PK27070.1_288, PK27070.1_292, PK27070.1_296, PK27070.1_297, PK27070.1_298, PK27070.1_30, PK27070.1_333, PK27070.1_334, PK27070.1_335, PK27070.1_34, PK27070.1_346, PK27070.1_355, PK27070.1_370, PK27070.1_375, PK27070.1_383, PK27070.1_386, PK27070.1_388, PK27070.1_398, PK27070.1_400,
PK27070.1_408, PK27070.1_415, PK27070.1_42, PK27070.1_420, PK27070.1_424, PK27070.1_43, PK27070.1_431, PK27070.1_437, PK27070.1_458, PK27070.1_460, PK27070.1_461, PK27070.1_468, PK27070.1_469, PK27070.1_47, PK27070.1_479, PK27070.1_48, PK27070.1_497, PK27070.1_501, PK27070.1_515, PK27070.1_525, PK27070.1_527, PK27070.1_536, PK27070.1_542, PK27070.1_547, PK27070.1_550,
PK27070.1_553, PK27070.1_56, PK27070.1_563, PK27070.1_576, PK27070.1_580, PK27070.1_588, PK27070.1_59, PK27070.1_592, PK27070.1_6, PK27070.1_606, PK27070.1_608, PK27070.1_631, PK27070.1_633, PK27070.1_638, PK27070.1_641, PK27070.1_8, PK27070.1_94, PK27081.1_2, PK27081.1_3, PK27087.1, PK27093.1_3, PK27093.1_4, PK27094.1, PK27099.1_2, PK27108.1_5,
PK27109.1_2, PK27109.1_4, PK27110.1, PK27114.1, PK27114.1_2, PK27118.1_6, PK27119.1_3, PK27128.1, PK27138.1, PK27138.1_4, PK27139.1_7, PK27141.1_3, PK27146.1, PK27154.1, PK27157.1_3, PK27158.1, PK27168.1_2, PK27173.2, PK27174.1, PK27180.1_3, PK27187.1_4, PK27189.1, PK27192.1, PK27195.2, PK27195.2_2,
PK27196.1_2, PK27196.1_3, PK27197.1, PK27202.1, PK27204.1, PK27212.1, PK27213.1, PK27228.1, PK27236.1, PK27237.1_2, PK27250.1, PK27252.1, PK27252.1_4, PK27256.1_2, PK27256.1_3, PK27256.1_4, PK27259.1, PK27260.1, PK27270.1_2, PK27288.1, PK27288.1_2, PK27294.1, PK27294.1_2, PK27294.1_3, PK27294.1_4,
PK27297.1, PK27302.1, PK27313.1, PK27313.1_2, PK27317.1, PK27322.1_2, PK27327.1, PK27327.1_2, PK27336.1, PK27338.1, PK27344.1_2, PK27346.1_2, PK27346.1_3, PK27347.1, PK27347.1_3, PK27350.1, PK27365.1_2, PK27366.1_2, PK27368.1, PK27372.1_2, PK27374.1, PK27380.1, PK27382.1_3, PK27386.1_2, PK27388.1,
PK27394.1, PK27408.1, PK27414.1, PK27414.1_2, PK27414.1_3, PK27418.2, PK27418.2_2, PK27428.1, PK27432.1, PK27436.1, PK27450.1_3, PK27454.1_3, PK27470.1, PK27472.1, PK27477.1, PK27482.1, PK27487.1, PK27492.1, PK27492.2, PK27493.1, PK27494.1_3, PK27497.1_3, PK27498.1_2, PK27515.1, PK27515.1_3,
PK27516.1, PK27554.1, PK27562.1_2, PK27564.1, PK27574.1, PK27574.1_2, PK27575.1, PK27582.1, PK27584.1, PK27591.1, PK27591.1_2, PK27593.1, PK27599.1, PK27600.1, PK27601.1_2, PK27602.1_2, PK27608.1_2, PK27608.1_3, PK27612.1_2, PK27617.1, PK27619.1, PK27619.1_2, PK27621.1, PK27628.1, PK27629.1,
PK27630.1, PK27632.1_2, PK27647.1, PK27650.1_2, PK27654.1, PK27655.1, PK27662.3, PK27663.1_2, PK27666.1, PK27673.1, PK27673.1_3, PK27674.1, PK27674.1_2, PK27675.1, PK27675.1_2, PK27676.1_2, PK27678.1, PK27685.1, PK27687.1, PK27692.1, PK27695.1, PK27701.1, PK27708.1, PK27710.1_4, PK27727.1_4,
PK27753.1_2, PK27754.1, PK27754.1_2, PK27776.1, PK27776.1_4, PK27781.1, PK27781.1_2, PK27796.1_2, PK27797.1, PK27804.1_3, PK27809.1_2, PK27812.1, PK27813.1, PK27820.1, PK27827.1, PK27845.1_2, PK27848.1, PK27856.1, PK27857.1_2, PK27865.1_2, PK27872.1_3, PK27874.1, PK27878.1, PK27879.1, PK27879.1_3,
PK27890.1, PK27891.1_2, PK27896.1_4, PK27907.1, PK27907.1_3, PK27922.1, PK27923.1, PK27923.1_2, PK27931.1, PK27940.1, PK27946.1, PK27951.1, PK27954.1, PK27961.1, PK27962.1, PK27965.1_3, PK27969.1, PK27970.1_7, PK27972.1_2, PK27973.1, PK27977.1_3, PK27985.1, PK27985.1_2, PK27998.1, PK27999.1,
PK28001.1_2, PK28001.1_3, PK28012.1, PK28015.1, PK28015.1_3, PK28016.1, PK28020.1, PK28023.1, PK28024.1, PK28040.1_2, PK28045.1_4, PK28047.1, PK28047.1_2, PK28053.1_2, PK28053.1_3, PK28056.1, PK28057.1, PK28057.1_2, PK28059.1_3, PK28061.1, PK28074.1, PK28082.1, PK28092.1, PK28094.1, PK28095.1,
PK28097.1, PK28097.1_2, PK28100.1_2, PK28107.1, PK28109.1, PK28117.1, PK28117.1_2, PK28117.1_4, PK28117.1_6, PK28122.1_2, PK28122.1_4, PK28125.1_2, PK28131.1, PK28142.1_2, PK28142.1_3, PK28147.1, PK28148.1, PK28148.1_2, PK28149.1, PK28152.1_2, PK28160.1, PK28164.1_2, PK28164.1_3, PK28164.1_4, PK28183.1,
PK28184.1, PK28187.1, PK28192.1_2, PK28192.1_3, PK28195.1_3, PK28216.1, PK28221.1, PK28221.1_2, PK28232.1, PK28232.1_2, PK28233.1, PK28242.1_6, PK28248.1, PK28250.1_3, PK28254.1, PK28254.1_2, PK28258.1, PK28273.1_6, PK28287.1, PK28293.1_2, PK28306.1, PK28309.1, PK28322.1, PK28327.1_2, PK28328.1_2,
PK28331.1_6, PK28336.1, PK28339.1, PK28350.1_3, PK28350.1_5, PK28358.1_2, PK28368.1, PK28371.1, PK28374.1, PK28376.1, PK28388.1, PK28399.1, PK28412.1_4, PK28414.1, PK28418.1_13, PK28418.1_15, PK28418.1_2, PK28418.1_51, PK28418.1_56, PK28418.1_62, PK28418.1_7, PK28418.1_70, PK28421.1_2, PK28423.1, PK28425.1,
PK28425.1_2, PK28427.1_2, PK28427.1_3, PK28441.1_2, PK28448.1, PK28456.1, PK28466.1_2, PK28467.1, PK28479.1, PK28479.1_2, PK28481.1_3, PK28483.1_2, PK28484.1, PK28495.1_2, PK28496.1, PK28499.1, PK28499.1_4, PK28511.1, PK28517.1_2, PK28522.1, PK28528.1_4, PK28529.1, PK28534.1, PK28534.1_2, PK28535.1,
PK28545.1, PK28547.1_4, PK28553.1_2, PK28557.1_3, PK28557.1_4, PK28567.1_2, PK28570.1, PK28585.1_4, PK28588.1, PK28589.1, PK28591.1, PK28594.1, PK28595.1, PK28604.1, PK28617.1, PK28617.1_2, PK28619.1, PK28619.1_3, PK28619.1_4, PK28630.1, PK28630.1_2, PK28632.1, PK28632.1_2, PK28636.1_2, PK28637.1_4,
PK28638.1, PK28638.1_2, PK28654.1_2, PK28657.1_2, PK28657.1_3, PK28657.1_4, PK28658.1, PK28659.1, PK28675.1_3, PK28684.1, PK28688.1, PK28688.1_2, PK28691.1_3, PK28692.1, PK28692.1_2, PK28696.1_2, PK28697.1_2, PK28700.1_2, PK28700.1_3, PK28712.1, PK28715.1, PK28719.1, PK28719.1_2, PK28732.1, PK28742.1,
PK28742.1_2, PK28752.1, PK28752.1_2, PK28753.1, PK28758.1, PK28758.1_4, PK28759.1_4, PK28759.1_5, PK28768.1, PK28775.1_2, PK28775.1_3, PK28776.1, PK28776.1_2, PK28790.1_2, PK28797.1, PK28800.1, PK28805.1_4, PK28814.1, PK28822.2, PK28824.1_2, PK28824.1_3, PK28828.1, PK28829.1, PK28831.1, PK28838.1_2,
PK28844.1, PK28844.1_2, PK28847.1, PK28848.1, PK28848.1_2, PK28850.1, PK28857.1, PK28867.1, PK28867.1_2, PK28869.1, PK28875.1, PK28879.1, PK28890.1, PK28892.1_2, PK28899.1, PK28906.1, PK28913.1, PK28916.1, PK28916.1_2, PK28917.1, PK28928.1, PK28937.1, PK28937.1_3, PK28940.1, PK28945.1_2,
PK28949.1, PK28949.1_2, PK28988.1, PK28989.1, PK28998.1, PK29010.1, PK29011.1, PK29012.1, PK29014.1_2, PK29017.1, PK29027.1_2, PK29029.1, PK29032.1_2, PK29036.1_4, PK29040.1, PK29043.1, PK29045.1, PK29052.1, PK29059.1_2, PK29066.1, PK29074.1, PK29076.1, PK29081.1, PK29081.1_2, PK29083.1_2,
PK29096.1, PK29105.1, PK29105.1_2, PK29121.1, PK29126.1, PK29141.1_2, PK29147.1_3, PK29149.1, PK29151.1_2, PK29153.1, PK29158.1, PK29158.1_2, PK29158.1_3, PK29158.1_4, PK29158.1_5, PK29163.1_4, PK29163.1_5, PK29163.1_6, PK29165.1, PK29168.1, PK29168.1_2, PK29168.1_3, PK29173.1, PK29177.1, PK29178.1,
PK29178.1_2, PK29181.1_2, PK29183.1, PK29184.1, PK29186.1, PK29193.1, PK29208.1, PK29213.1, PK29222.1_3, PK29222.1_4, PK29228.1, PK29236.1_3, PK29240.1_3, PK29242.1, PK29257.1, PK29261.1_2, PK29263.1, PK29267.1, PK29275.1, PK29277.1, PK29283.1_3, PK29289.1, PK29310.1_2, PK29318.1, PK29318.1_2,
PK29320.1, PK29327.1, PK29327.1_3, PK29331.1, PK29335.1_2, PK29346.1_3, PK29356.1_2, PK29356.1_3, PK29364.1, PK29364.1_2, PK29375.1, PK29377.1, PK29377.1_2, PK29377.1_3, PK29378.1_2, PK29379.1_2, PK29387.2, PK29389.1_3, PK29389.1_4, PK29389.1_5, PK29399.1, PK29399.1_2, PK29402.1, PK29413.1, PK29415.1_2,
PK29419.1, PK29419.1_2, PK29425.1, PK29427.1, PK29442.1_8, PK29445.1, PK29445.1_2, PK29446.1, PK29447.1_2, PK29451.1, PK29454.1_2, PK29461.1, PK29464.1, PK29476.1, PK29482.1, PK29485.1_2, PK29486.1_2, PK29487.1_4, PK29490.1, PK29501.1, PK29513.1, PK29518.3, PK29518.3_2, PK29518.4_3, PK29518.5,
PK29520.1, PK29525.1_3, PK29528.1, PK29531.1, PK29532.1_4, PK29547.1, PK29550.1_3, PK29574.1, PK29576.1, PK29577.1, PK29594.1, PK29606.1, PK29616.1, PK29622.1, PK29624.1_4, PK29629.1, PK29659.1, PK29659.1_2, PK29660.1_2, PK29662.1_2, PK29665.1_4, PK29667.1, PK29669.1, PK29669.1_2, PK29674.1,
PK29682.1_2, PK29685.1_2, PK29688.1, PK29688.1_2, PK29694.1, PK29695.1, PK29695.1_2, PK29697.1, PK29717.1, PK29722.1_2, PK29723.1_3, PK29732.1, PK29748.1_3, PK29755.1, PK29764.1, PK29764.1_2, PK29778.1, PK29816.1, PK29817.1, PK29820.1_2, PK29831.1, PK29831.1_2, PK29831.1_3, PK29834.1_2, PK29834.1_3,
PK29837.1, PK29842.1, PK29845.1_2, PK29846.1, PK29849.1_2, PK29858.1, PK29860.1, PK29860.1_2, PK29867.1, PK29868.1, PK29875.1_2
